Organism: Agrobacterium tomkonis CFBP 6623. Proteins placed by automatic annotation (unreviewed entries).

Sub-pathway: 2-amino-4-hydroxy-6-hydroxymethyl-7,8-dihydropteridine diphosphate from 7,8-dihydroneopterin triphosphate
Step 3 of 4: dihydroneopterin aldolase (EC 4.1.2.25). Genes: folB (AGR3A_Cc260118, A0A1S7PIE7)
  7,8-dihydroneopterin = 6-hydroxymethyl-7,8-dihydropterin + glycolaldehyde [RHEA:10540]

Sub-pathway: 7,8-dihydrofolate from 2-amino-4-hydroxy-6-hydroxymethyl-7,8-dihydropteridine diphosphate and 4-aminobenzoate
Step 1 of 2: dihydropteroate synthase (EC 2.5.1.15). Genes: folP (AGR3A_Cc260119, A0A1S7PIZ0)
  (7,8-dihydropterin-6-yl)methyl diphosphate + 4-aminobenzoate = 7,8-dihydropteroate + diphosphate [RHEA:19949]
Step 2 of 2: tetrahydrofolate synthase (EC 6.3.2.17). Genes: AGR3A_Cc10033 (A0A1S7NJP2)
  (6S)-5,6,7,8-tetrahydrofolyl-(gamma-L-Glu)(n) + L-glutamate + ATP = (6S)-5,6,7,8-tetrahydrofolyl-(gamma-L-Glu)(n+1) + ADP + phosphate + H(+) [RHEA:10580]

Sub-pathway: 5,6,7,8-tetrahydrofolate from 7,8-dihydrofolate
Step 1 of 1: dihydrofolate reductase (EC 1.5.1.3). Genes: folA (AGR3A_Cc170094, A0A1S7NUH9)
  (6S)-5,6,7,8-tetrahydrofolate + NADP(+) = 7,8-dihydrofolate + NADPH + H(+) [RHEA:15009]

Not placed at a step:
Other members. Genes: folK (AGR3A_Cc260117, A0A1S7PII4)

Pathway: tetrahydrofolate biosynthesis (cofactor biosynthesis) in Agrobacterium tomkonis CFBP 6623.
